Protein homeostasis > ubiquitin-proteasome system > ubiquitin-fold protein deconjugation > RUB deconjugation > deneddylase activities > deneddylase (DEN1)
Medicago truncatula, MapMan bin assignment (PLAZA 5.0)

Identifier: 19.2.3.3.2.3
Parent bin: Protein homeostasis > ubiquitin-proteasome system > ubiquitin-fold protein deconjugation > RUB deconjugation > deneddylase activities

Genes assigned to this bin (1):
- Medtr4g061080
